MapMan bin: External stimuli response > symbiont > arbuscule branching > RAM1-dependent transcription factor (WRI5)
Species: Oropetium thomaeum
Database: MapMan bin assignment (PLAZA 5.0)
Identifier: 26.10.2.2
Parent bin: External stimuli response > symbiont > arbuscule branching

Genes assigned to this bin (2):
- Ot_Chr10_g24965
- Ot_Chr5_g03677
